(S)-allantoin degradation in Cordyceps javanica

Class: Nitrogen metabolism. Proteins placed by automatic annotation (unreviewed entries).

Sub-pathway: allantoate from (S)-allantoin
Step 1 of 1: allantoinase (EC 3.5.2.5). Genes: IF1G_08224 (A0A545VSW7)
  (S)-allantoin + H2O = allantoate + H(+) [RHEA:17029]
